Cornified envelope formation - Burkholderia thailandensis E254
KEGG pathway bthe04382
Organism: Burkholderia thailandensis E254 (Prokaryotes > Bacteria > Betaproteobacteria > Burkholderia)
The steps and any description are KEGG's general ones. This genome's genes are matched to them by orthology.
Class: Organismal Systems > Development and regeneration

Genes
  BTN_1279: glycosyl transferase 2 family protein [K00720; EC 2.4.1.80]
  BTN_3318: glycosyl transferase 2 family protein [K00720; EC 2.4.1.80]
  hutH (BTN_3263): histidine ammonia-lyase [K01745; EC 4.3.1.3]
